One carbon pool by folate - Parabacteroides sp. CT06
KEGG pathway parc00670
Organism: Parabacteroides sp. CT06 (Prokaryotes > Bacteria > Bacteroidota > Parabacteroides)
Genes are placed on KEGG's reference pathway by orthology. The organism may not use every step.
Class: Metabolism > Metabolism of cofactors and vitamins

[C1-unit interconversion, prokaryotes (module M00140, complete in this genome)]
1. Tetrahydrofolate <=> 5,10-Methylenetetrahydrofolate. 5,10-Methylenetetrahydrofolate + Glycine + H2O <=> Tetrahydrofolate + L-Serine (R00945, EC 2.1.2.1). Catalysed by glycine hydroxymethyltransferase: glyA (CI960_10520).
2. 5,10-Methylenetetrahydrofolate <=> 5,10-Methenyltetrahydrofolate. 5,10-Methylenetetrahydrofolate + NADP+ <=> 5,10-Methenyltetrahydrofolate + NADPH (R01220, EC 1.5.1.5). Catalysed by methylenetetrahydrofolate dehydrogenase (NADP+) / methenyltetrahydrofolate cyclohydrolase: CI960_04505.
3. 5,10-Methenyltetrahydrofolate <=> 10-Formyltetrahydrofolate. 5,10-Methenyltetrahydrofolate + H2O <=> 10-Formyltetrahydrofolate + H+ (R01655, EC 3.5.4.9). Catalysed by methylenetetrahydrofolate dehydrogenase (NADP+) / methenyltetrahydrofolate cyclohydrolase: CI960_04505; methenyltetrahydrofolate cyclohydrolase: CI960_01380.
4. 10-Formyltetrahydrofolate <=> Tetrahydrofolate. Tetrahydrofolate + Formate + ATP <=> ADP + Orthophosphate + 10-Formyltetrahydrofolate (R00943, EC 6.3.4.3). Catalysed by formate--tetrahydrofolate ligase: CI960_08775.

[Further reactions]
* 5-Methyltetrahydrofolate <=> Tetrahydrofolate. 5-Methyltetrahydrofolate + L-Homocysteine <=> Tetrahydrofolate + L-Methionine (R00946, EC 2.1.1.13). Catalysed by 5-methyltetrahydrofolate--homocysteine methyltransferase: CI960_12965.
* Tetrahydrofolate <=> 5,10-Methylenetetrahydrofolate. [Protein]-S8-aminomethyldihydrolipoyllysine + Tetrahydrofolate <=> Dihydrolipoylprotein + 5,10-Methylenetetrahydrofolate + Ammonia (R04125, EC 2.1.2.10). Catalysed by glycine cleavage system T protein (aminomethyltransferase): gcvT (CI960_05055).
* 5,10-Methylenetetrahydrofolate <=> Dihydrofolate. dUMP + 5,10-Methylenetetrahydrofolate <=> Dihydrofolate + dTMP (R02101, EC 2.1.1.45). Catalysed by thymidylate synthase: CI960_01885.
* Dihydrofolate <=> Tetrahydrofolate. Tetrahydrofolate + NAD+ <=> Dihydrofolate + NADH + H+ (R00936, EC 1.5.1.3). Catalysed by dihydrofolate reductase: CI960_01880.
* Dihydrofolate <=> Tetrahydrofolate. Tetrahydrofolate + NADP+ <=> Dihydrofolate + NADPH + H+ (R00939, EC 1.5.1.3). Catalysed by dihydrofolate reductase: CI960_01880.
* 5,10-Methylenetetrahydrofolate => 5-Methyltetrahydrofolate. 5-Methyltetrahydrofolate + NAD+ <=> 5,10-Methylenetetrahydrofolate + NADH + H+ (R07168, EC 1.5.1.54). Catalysed by methylenetetrahydrofolate reductase (NADH): metF (CI960_05405).
* 5,10-Methenyltetrahydrofolate => Folinic acid. Folinic acid <=> 5,10-Methenyltetrahydrofolate + H2O (R02300, EC 2.1.2.10). Catalysed by glycine cleavage system T protein (aminomethyltransferase): gcvT.
* Folinic acid => 5,10-Methenyltetrahydrofolate. ATP + Folinic acid + H+ <=> ADP + Orthophosphate + 5,10-Methenyltetrahydrofolate (R02301, EC 6.3.3.2). Catalysed by glutamate formiminotransferase / 5-formyltetrahydrofolate cyclo-ligase: ftcD (CI960_01370); 5-formyltetrahydrofolate cyclo-ligase: CI960_04145.
* 5-Formiminotetrahydrofolate <=> Tetrahydrofolate. 5-Formiminotetrahydrofolate + L-Glutamate <=> Tetrahydrofolate + N-Formimino-L-glutamate (R02287, EC 2.1.2.5). Catalysed by glutamate formiminotransferase / 5-formyltetrahydrofolate cyclo-ligase: ftcD.
* 5,10-Methenyltetrahydrofolate => Tetrahydrofolate. 5'-Phosphoribosylglycinamide + 5,10-Methenyltetrahydrofolate + H2O <=> 5'-Phosphoribosyl-N-formylglycinamide + Tetrahydrofolate (R04326, EC 2.1.2.2). Catalysed by phosphoribosylglycinamide formyltransferase 1: CI960_20375.
* Folinic acid => Tetrahydrofolate. Folinic acid + L-Glutamate <=> Tetrahydrofolate + N-Formyl-L-glutamate (R03189, EC 2.1.2.5). Catalysed by glutamate formiminotransferase / 5-formyltetrahydrofolate cyclo-ligase: ftcD.
* 10-Formyltetrahydrofolate => Tetrahydrofolate. L-Methionyl-tRNA + 10-Formyltetrahydrofolate <=> Tetrahydrofolate + N-Formylmethionyl-tRNA (R03940, EC 2.1.2.9). Catalysed by methionyl-tRNA formyltransferase: CI960_05580.
* 10-Formyltetrahydrofolate <=> Tetrahydrofolate. 10-Formyltetrahydrofolate + 5'-Phosphoribosylglycinamide <=> Tetrahydrofolate + 5'-Phosphoribosyl-N-formylglycinamide (R04325, EC 2.1.2.2). Catalysed by phosphoribosylglycinamide formyltransferase 1: CI960_20375.
* 10-Formyltetrahydrofolate <=> Tetrahydrofolate. 10-Formyltetrahydrofolate + 1-(5'-Phosphoribosyl)-5-amino-4-imidazolecarboxamide <=> Tetrahydrofolate + 1-(5'-Phosphoribosyl)-5-formamido-4-imidazolecarboxamide (R04560, EC 2.1.2.3). Catalysed by phosphoribosylaminoimidazolecarboxamide formyltransferase / IMP cyclohydrolase: CI960_14525.
* Folate => Tetrahydrofolate. Tetrahydrofolate + 2 NAD+ <=> Folate + 2 NADH + 2 H+ (R00937, EC 1.5.1.3). Catalysed by dihydrofolate reductase: CI960_01880.
* Folate => Tetrahydrofolate. Tetrahydrofolate + 2 NADP+ <=> Folate + 2 NADPH + 2 H+ (R00940, EC 1.5.1.3). Catalysed by dihydrofolate reductase: CI960_01880.
* Folate <=> Dihydrofolate. Dihydrofolate + NAD+ <=> Folate + NADH + H+ (R02235, EC 1.5.1.3). Catalysed by dihydrofolate reductase: CI960_01880.
* Folate <=> Dihydrofolate. Dihydrofolate + NADP+ <=> Folate + NADPH + H+ (R02236, EC 1.5.1.3). Catalysed by dihydrofolate reductase: CI960_01880.

[Modules complete in this genome]
* Tetrahydrofolate biosynthesis, GTP => THF (M00126)
* C1-unit interconversion, prokaryotes (M00140)
* Glycine cleavage system (M00621)
